Pathway: Fructose and mannose metabolism - Labrus mixtus (cuckoo wrasse)
KEGG pathway lmix00051
Organism: Labrus mixtus (cuckoo wrasse) (Eukaryotes > Animals > Fishes > other Teleostei)
Genes are placed on KEGG's reference pathway by orthology. The organism may not use every step.
Class: Metabolism > Carbohydrate metabolism

GDP-Man biosynthesis, Man => GDP-Man (module M01015, complete in this genome)
1. D-Mannose => D-Mannose 6-phosphate. ATP + D-Mannose <=> ADP + D-Mannose 6-phosphate (R01326, EC 2.7.1.1). Catalysed by hexokinase: hk2 (132973718), hkdc1 (132975344), 132975351, 132982995, 132988619.
2. D-Mannose 6-phosphate <=> D-Mannose 1-phosphate (R01818, EC 5.4.2.8). Catalysed by phosphomannomutase: pmm1 (132953867), pmm2 (132982400).
3. D-Mannose 1-phosphate => GDP-mannose. GTP + D-Mannose 1-phosphate <=> Diphosphate + GDP-mannose (R00885, EC 2.7.7.13). Catalysed by mannose-1-phosphate guanylyltransferase: gmppb (132976984), gmppaa (132987212).

GDP-L-Fuc biosynthesis, GDP-Man => GDP-L-Fuc (module M01016, complete in this genome)
1. GDP-mannose => GDP-4-dehydro-6-deoxy-D-mannose. GDP-mannose <=> GDP-4-dehydro-6-deoxy-D-mannose + H2O (R00888, EC 4.2.1.47). Catalysed by GDPmannose 4,6-dehydratase: gmds (132968771).
2. GDP-4-dehydro-6-deoxy-D-mannose => GDP-L-fucose. GDP-L-fucose + NADP+ <=> GDP-4-dehydro-6-deoxy-D-mannose + NADPH + H+ (R05692, EC 1.1.1.271). Catalysed by GDP-L-fucose synthase: 132968855, 132995292.

Further reactions
D-Fructose 6-phosphate <=> D-Mannose 6-phosphate. D-Mannose 6-phosphate <=> D-Fructose 6-phosphate (R00772, EC 5.3.1.8). Catalysed by mannose-6-phosphate isomerase: mpi (132972838).
D-Fructose => D-Fructose 6-phosphate. ATP + D-Fructose <=> ADP + D-Fructose 6-phosphate (R00760, EC 2.7.1.1). Catalysed by hexokinase: hk2, hkdc1, 132975351, 132982995, 132988619.
D-Fructose 6-phosphate => D-Fructose 1,6-bisphosphate. ATP + D-Fructose 6-phosphate <=> ADP + D-Fructose 1,6-bisphosphate (R00756, EC 2.7.1.11). Catalysed by 6-phosphofructokinase 1: pfkmb (132977781), 132978373, pfkla (132987308), pfkma (132990260), pfkpa (132994540).
D-Fructose 1,6-bisphosphate => D-Fructose 6-phosphate. D-Fructose 1,6-bisphosphate + H2O <=> D-Fructose 6-phosphate + Orthophosphate (R00762, EC 3.1.3.11). Catalysed by fructose-1,6-bisphosphatase I: fbp1a (132974320), fbp2 (132974321), fbp1b (132991820).
D-Fructose 1,6-bisphosphate <=> D-Glyceraldehyde 3-phosphate. D-Fructose 1,6-bisphosphate <=> Glycerone phosphate + D-Glyceraldehyde 3-phosphate (R01068, EC 4.1.2.13). Catalysed by fructose-bisphosphate aldolase, class I: aldoab (132955480), aldoca (132980472), aldob (132981842), aldocb (132987902).
D-Glyceraldehyde 3-phosphate <=> Glycerone phosphate (R01015, EC 5.3.1.1). Catalysed by triosephosphate isomerase (TIM): tpi1b (132983079), 132991109.
beta-D-Fructose 2,6-bisphosphate => D-Fructose 6-phosphate. beta-D-Fructose 2,6-bisphosphate + H2O <=> D-Fructose 6-phosphate + Orthophosphate (R00763, EC 3.1.3.46). Catalysed by 6-phosphofructo-2-kinase / fructose-2,6-biphosphatase 3: pfkfb3 (132956108); fructose-2,6-bisphosphatase: tigarb (132956543), tigara (132973331); 6-phosphofructo-2-kinase / fructose-2,6-biphosphatase 1: pfkfb1 (132990057), si:dkey-96f10.1 (132990206); 6-phosphofructo-2-kinase / fructose-2,6-biphosphatase 2: pfkfb2b (132976892), 132989746; 6-phosphofructo-2-kinase / fructose-2,6-biphosphatase 4: 132977646, 132977728.
D-Fructose => D-Fructose 1-phosphate. ATP + D-Fructose <=> ADP + D-Fructose 1-phosphate (R00866, EC 2.7.1.3). Catalysed by ketohexokinase: khk (132977202).
D-Fructose 1-phosphate <=> Glycerone phosphate + D-Glyceraldehyde (R02568, EC 4.1.2.13). Catalysed by fructose-bisphosphate aldolase, class I: aldoab, aldoca, aldob, aldocb.
D-Glyceraldehyde => D-Glyceraldehyde 3-phosphate. ATP + D-Glyceraldehyde <=> ADP + D-Glyceraldehyde 3-phosphate (R01059, EC 2.7.1.28). Catalysed by triose/dihydroxyacetone kinase / FAD-AMP lyase (cyclizing): tkfc (132958979).
beta-D-Fructose 2,6-bisphosphate => beta-D-Fructose 6-phosphate. beta-D-Fructose 2,6-bisphosphate + H2O <=> beta-D-Fructose 6-phosphate + Orthophosphate (R02731, EC 3.1.3.46). Catalysed by 6-phosphofructo-2-kinase / fructose-2,6-biphosphatase 3: pfkfb3; fructose-2,6-bisphosphatase: tigarb, tigara.
D-Sorbitol <=> D-Fructose. D-Sorbitol + NAD+ <=> D-Fructose + NADH + H+ (R00875, EC 1.1.1.14). Catalysed by L-iditol 2-dehydrogenase: sord (132973624).
D-Sorbitol <=> alpha-D-Glucose. D-Sorbitol + NADP+ <=> alpha-D-Glucose + NADPH + H+ (R01787, EC 1.1.1.21). Catalysed by aldehyde reductase: 132956357.
L-Fucose => L-Fucose 1-phosphate. ATP + L-Fucose <=> ADP + L-Fucose 1-phosphate (R03161, EC 2.7.1.52). Catalysed by fucokinase: 132972996.
L-Fucose 1-phosphate <=> GDP-L-fucose. GTP + L-Fucose 1-phosphate <=> Diphosphate + GDP-L-fucose (R01951, EC 2.7.7.30). Catalysed by fucose-1-phosphate guanylyltransferase: fpgt (132960826).
L-Fucose => L-Fucono-1,5-lactone. L-Fucose + NAD+ <=> L-Fucono-1,5-lactone + NADH + H+ (R08926, EC 1.1.1.122). Catalysed by D-threo-aldose 1-dehydrogenase: hsd17b14 (132995725).
L-Fuconate => 2-Dehydro-3-deoxy-L-fuconate. L-Fuconate <=> 2-Dehydro-3-deoxy-L-fuconate + H2O (R03688, EC 4.2.1.68). Catalysed by L-fuconate dehydratase: enosf1 (132993976).
alpha-L-Fucopyranose <=> beta-L-Fucopyranose (R10764, EC 5.1.3.29). Catalysed by L-fucose mutarotase: fuom (132975245).

Modules complete in this genome
GDP-L-Fuc biosynthesis, GDP-Man => GDP-L-Fuc (M01016)
GDP-Man biosynthesis, Man => GDP-Man (M01015)
GDP-Man biosynthesis, Fru-6P => GDP-Man (M01000)
